L-isoleucine biosynthesis in Helicobacter cholecystus

Class: Amino-acid biosynthesis. Proteins placed by automatic annotation (unreviewed entries).

Sub-pathway: L-isoleucine from 2-oxobutanoate
Step 2 of 4: ketol-acid reductoisomerase (NADP(+)) (EC 1.1.1.86); ketol-acid reductoisomerase [NAD(P)(+)] (EC 1.1.1.383). Genes: ilvC (CQA62_00910, A0A3D8IZG5)
  (2R)-2,3-dihydroxy-3-methylbutanoate + NADP(+) = (2S)-2-acetolactate + NADPH + H(+) [RHEA:22068]
  (2R,3R)-2,3-dihydroxy-3-methylpentanoate + NADP(+) = (S)-2-ethyl-2-hydroxy-3-oxobutanoate + NADPH + H(+) [RHEA:13493]
Step 4 of 4: branched-chain-amino-acid transaminase (EC 2.6.1.42). Genes: ilvE (CQA62_05870, A0A3D8ITL2)
  L-isoleucine + 2-oxoglutarate = (S)-3-methyl-2-oxopentanoate + L-glutamate [RHEA:24801]
  L-valine + 2-oxoglutarate = 3-methyl-2-oxobutanoate + L-glutamate [RHEA:24813]
  L-leucine + 2-oxoglutarate = 4-methyl-2-oxopentanoate + L-glutamate [RHEA:18321]
